L-valine biosynthesis in Ewingella americana

Class: Amino-acid biosynthesis. Proteins placed by automatic annotation (unreviewed entries).

Sub-pathway: L-valine from pyruvate
Step 1 of 4: acetolactate synthase (EC 2.2.1.6). Genes: EAH77_20115 (A0A502G9H4), ilvN (EAH77_11620, A0A502GL61), EAH77_11615 (A0A502GL94)
  2 pyruvate + H(+) = (2S)-2-acetolactate + CO2 [RHEA:25249]
Step 2 of 4: ketol-acid reductoisomerase (NADP(+)) (EC 1.1.1.86); ketol-acid reductoisomerase [NAD(P)(+)] (EC 1.1.1.383). Genes: ilvC (EAH77_20085, A0A502G878)
  (2R)-2,3-dihydroxy-3-methylbutanoate + NADP(+) = (2S)-2-acetolactate + NADPH + H(+) [RHEA:22068]
  (2R,3R)-2,3-dihydroxy-3-methylpentanoate + NADP(+) = (S)-2-ethyl-2-hydroxy-3-oxobutanoate + NADPH + H(+) [RHEA:13493]
Step 3 of 4: dihydroxy-acid dehydratase (EC 4.2.1.9). Genes: ilvD (EAH77_20100, A0A502G780)
  (2R)-2,3-dihydroxy-3-methylbutanoate = 3-methyl-2-oxobutanoate + H2O [RHEA:24809]
  (2R,3R)-2,3-dihydroxy-3-methylpentanoate = (S)-3-methyl-2-oxopentanoate + H2O [RHEA:27694]
Step 4 of 4: branched-chain-amino-acid transaminase (EC 2.6.1.42). Genes: ilvE (EAH77_20105, A0A502G7V7)
  L-valine + 2-oxoglutarate = 3-methyl-2-oxobutanoate + L-glutamate [RHEA:24813]
  L-isoleucine + 2-oxoglutarate = (S)-3-methyl-2-oxopentanoate + L-glutamate [RHEA:24801]
  L-leucine + 2-oxoglutarate = 4-methyl-2-oxopentanoate + L-glutamate [RHEA:18321]
